LPS lipid A biosynthesis in Mesobacillus foraminis

Class: Bacterial outer membrane biogenesis. Proteins placed by automatic annotation (unreviewed entries).

Member: glucosamine-1-phosphate N-acetyltransferase (EC 2.3.1.157); UDP-N-acetylglucosamine diphosphorylase (EC 2.7.7.23). Genes: glmU (EV146_12314, A0A4R2AXG6)
  alpha-D-glucosamine 1-phosphate + acetyl-CoA = N-acetyl-alpha-D-glucosamine 1-phosphate + CoA + H(+) [RHEA:13725]
  N-acetyl-alpha-D-glucosamine 1-phosphate + UTP + H(+) = UDP-N-acetyl-alpha-D-glucosamine + diphosphate [RHEA:13509]
